Pathway: Naphthalene degradation - Peribacillus frigoritolerans
KEGG pathway pfri00626
Organism: Peribacillus frigoritolerans (Prokaryotes > Bacteria > Bacilli > Peribacillus)
Derived from the reference map by orthology, which does not show that the pathway is active here.
Class: Metabolism > Xenobiotics biodegradation and metabolism

## Reactions
- 1-Hydroxymethylnaphthalene => 1-Naphthaldehyde. 1-Hydroxymethylnaphthalene + NAD+ <=> 1-Naphthaldehyde + NADH + H+ (R06917, EC 1.1.1.1). Catalysed by S-(hydroxymethyl)glutathione dehydrogenase / alcohol dehydrogenase: L8956_04270; alcohol dehydrogenase, propanol-preferring: adhP (L8956_02520).
- (2-Naphthyl)methanol => 2-Naphthaldehyde. (2-Naphthyl)methanol + NAD+ <=> 2-Naphthaldehyde + NADH + H+ (R06927, EC 1.1.1.1). Catalysed by S-(hydroxymethyl)glutathione dehydrogenase / alcohol dehydrogenase: L8956_04270; alcohol dehydrogenase, propanol-preferring: adhP.
